Clusters of the STRING functional association network
Organism: Cryptococcus deneoformans JEC21
Each line gives the genes, then the name.

CNC03450, CNG02355, CNH03015, Q5K804_CRYNJ, Q5K825_CRYNJ, Q5K843_CRYNJ, Q5K8C5_CRYNJ, Q5K976_CRYNJ, Q5K978_CRYNJ, Q5K9D1_CRYNJ, Q5K9U7_CRYNJ, Q5KAZ4_CRYNJ, Q5KB03_CRYNJ, Q5KB78_CRYNJ, Q5KBM7_CRYNJ, Q5KBU8_CRYNJ, Q5KCN9_CRYNJ, Q5KD52_CRYNJ, Q5KDS4_CRYNJ, Q5KGW9_CRYNJ, Q5KH94_CRYNJ, Q5KJN8_CRYNJ, Q5KKZ8_CRYNJ, Q5KL43_CRYNJ, Q5KL81_CRYNJ, Q5KLM8_CRYNJ, Q5KPU6_CRYNJ, Q5KQ77_CRYNJ -> Aldo/keto reductase family, and DapA-like
CNC03450, CNG02355, CNH03015, Q5K804_CRYNJ, Q5K825_CRYNJ, Q5K8C5_CRYNJ, Q5K978_CRYNJ, Q5K9D1_CRYNJ, Q5K9U7_CRYNJ, Q5KAZ4_CRYNJ, Q5KB03_CRYNJ, Q5KB78_CRYNJ, Q5KBU8_CRYNJ, Q5KCN9_CRYNJ, Q5KD52_CRYNJ, Q5KGW9_CRYNJ, Q5KH94_CRYNJ, Q5KJN8_CRYNJ, Q5KKZ8_CRYNJ, Q5KL81_CRYNJ, Q5KLM8_CRYNJ, Q5KPU6_CRYNJ, Q5KQ77_CRYNJ -> Aldo/keto reductase family, and EamA domain
CNC03450, CNH03015, Q5K804_CRYNJ, Q5K825_CRYNJ, Q5K8C5_CRYNJ, Q5K978_CRYNJ, Q5K9D1_CRYNJ, Q5KAZ4_CRYNJ, Q5KB03_CRYNJ, Q5KB78_CRYNJ, Q5KBU8_CRYNJ, Q5KCN9_CRYNJ, Q5KGW9_CRYNJ, Q5KH94_CRYNJ, Q5KKZ8_CRYNJ, Q5KLM8_CRYNJ, Q5KPU6_CRYNJ -> Aldo/keto reductase family
Q5K825_CRYNJ, Q5K8C5_CRYNJ, Q5K978_CRYNJ, Q5KB03_CRYNJ, Q5KB78_CRYNJ, Q5KBU8_CRYNJ, Q5KCN9_CRYNJ, Q5KH94_CRYNJ, Q5KKZ8_CRYNJ, Q5KLM8_CRYNJ, Q5KPU6_CRYNJ -> Aldo/keto reductase family
Q5KB78_CRYNJ, Q5KBU8_CRYNJ, Q5KCN9_CRYNJ, Q5KLM8_CRYNJ, Q5KPU6_CRYNJ -> Aldo/keto reductase, conserved site
Q5KC98_CRYNJ, Q5KFQ9_CRYNJ, Q5KHA7_CRYNJ, Q5KHI3_CRYNJ, Q5KI73_CRYNJ, Q5KIK0_CRYNJ -> Smc5-Smc6 complex
Q5K843_CRYNJ, Q5K976_CRYNJ, Q5KBM7_CRYNJ, Q5KDS4_CRYNJ, Q5KL43_CRYNJ -> DapA-like, and GTP cyclohydrolase II
Q5K883_CRYNJ, Q5KC67_CRYNJ, Q5KE95_CRYNJ, Q5KFZ5_CRYNJ, Q5KHL3_CRYNJ, Q5KIV7_CRYNJ, Q5KLY8_CRYNJ -> Impact family, and D-isomer specific 2-hydroxyacid dehydrogenase, NAD binding domain
Q5K8L0_CRYNJ, Q5KAQ2_CRYNJ, Q5KBV2_CRYNJ, Q5KN91_CRYNJ, Q5KPX7_CRYNJ, Q5KQ67_CRYNJ -> Zinc-binding dehydrogenase, and Trans-enoyl reductase-like
CNE03930, Q5K9P6_CRYNJ, Q5KHC2_CRYNJ, Q5KHF4_CRYNJ, Q5KKC5_CRYNJ, Q5KLM1_CRYNJ -> Mixed, incl. Phosphoglycerate/bisphosphoglycerate mutase, active site, and Oxidoreductase activity, acting on NAD(P)H, NAD(P) as acceptor
Q5K8F3_CRYNJ, Q5K8W6_CRYNJ, Q5K8Z8_CRYNJ, Q5K9N0_CRYNJ, Q5K9Z1_CRYNJ, Q5KAG3_CRYNJ, Q5KB50_CRYNJ, Q5KBT3_CRYNJ, Q5KCH8_CRYNJ, Q5KCQ1_CRYNJ, Q5KI49_CRYNJ, Q5KQ01_CRYNJ -> Vitamin B6 metabolism, and Alanine racemase, N-terminal
Q5K8W6_CRYNJ, Q5K9N0_CRYNJ, Q5K9Z1_CRYNJ, Q5KAG3_CRYNJ, Q5KCH8_CRYNJ -> Aldehyde biosynthetic process
OXR1, Q5K7F1_CRYNJ, Q5K7J5_CRYNJ, Q5K7P7_CRYNJ, Q5K7U2_CRYNJ, Q5K7V6_CRYNJ, Q5K7Y7_CRYNJ, Q5K858_CRYNJ, Q5K8L2_CRYNJ, Q5K8P7_CRYNJ, Q5K937_CRYNJ, Q5K9D5_CRYNJ, Q5KAG2_CRYNJ, Q5KAY7_CRYNJ, Q5KBA5_CRYNJ, Q5KBK1_CRYNJ, Q5KBW4_CRYNJ, Q5KDE9_CRYNJ, Q5KDM7_CRYNJ, Q5KE47_CRYNJ, Q5KE62_CRYNJ, Q5KEE8_CRYNJ, Q5KEJ2_CRYNJ, Q5KF57_CRYNJ, Q5KFW0_CRYNJ, Q5KGC8_CRYNJ, Q5KGP4_CRYNJ, Q5KGW3_CRYNJ, Q5KGY6_CRYNJ, Q5KHT5_CRYNJ, Q5KIP0_CRYNJ, Q5KIT5_CRYNJ, Q5KIU0_CRYNJ, Q5KIV5_CRYNJ, Q5KJ03_CRYNJ, Q5KJ24_CRYNJ, Q5KJ69_CRYNJ, Q5KJS6_CRYNJ, Q5KK49_CRYNJ, Q5KKA2_CRYNJ, Q5KKM1_CRYNJ, Q5KL27_CRYNJ, Q5KLY4_CRYNJ, Q5KM55_CRYNJ, Q5KM77_CRYNJ, Q5KMP4_CRYNJ, Q5KMY8_CRYNJ, Q5KMZ9_CRYNJ, Q5KNB2_CRYNJ, Q5KNW8_CRYNJ, Q5KP53_CRYNJ, Q5KPQ8_CRYNJ, Q5KQ15_CRYNJ, Q5KQ51_CRYNJ, Q5KQ53_CRYNJ -> Mostly uncharacterized, incl. Short-chain dehydrogenase/reductase SDR, and Membrane transport protein
OXR1, Q5K7J5_CRYNJ, Q5K7P7_CRYNJ, Q5K858_CRYNJ, Q5K8L2_CRYNJ, Q5K8P7_CRYNJ, Q5K937_CRYNJ, Q5K9D5_CRYNJ, Q5KAG2_CRYNJ, Q5KBK1_CRYNJ, Q5KBW4_CRYNJ, Q5KE62_CRYNJ, Q5KEE8_CRYNJ, Q5KEJ2_CRYNJ, Q5KF57_CRYNJ, Q5KFW0_CRYNJ, Q5KGW3_CRYNJ, Q5KGY6_CRYNJ, Q5KHT5_CRYNJ, Q5KIP0_CRYNJ, Q5KIU0_CRYNJ, Q5KJ03_CRYNJ, Q5KJ69_CRYNJ, Q5KK49_CRYNJ, Q5KM55_CRYNJ, Q5KMP4_CRYNJ, Q5KMY8_CRYNJ, Q5KMZ9_CRYNJ, Q5KNB2_CRYNJ, Q5KP53_CRYNJ, Q5KQ51_CRYNJ -> Mostly uncharacterized, incl. Short-chain dehydrogenase/reductase, conserved site, and Membrane transport protein
Q5K7J5_CRYNJ, Q5K7P7_CRYNJ, Q5K858_CRYNJ, Q5K8L2_CRYNJ, Q5K937_CRYNJ, Q5K9D5_CRYNJ, Q5KAG2_CRYNJ, Q5KBK1_CRYNJ, Q5KEE8_CRYNJ, Q5KEJ2_CRYNJ, Q5KF57_CRYNJ, Q5KFW0_CRYNJ, Q5KGW3_CRYNJ, Q5KHT5_CRYNJ, Q5KIP0_CRYNJ, Q5KIU0_CRYNJ, Q5KJ03_CRYNJ, Q5KK49_CRYNJ, Q5KM55_CRYNJ, Q5KMP4_CRYNJ, Q5KMY8_CRYNJ, Q5KMZ9_CRYNJ, Q5KNB2_CRYNJ, Q5KP53_CRYNJ, Q5KQ51_CRYNJ -> Mixed, incl. Short-chain dehydrogenase/reductase, conserved site, and Membrane transport protein
Q5K7J5_CRYNJ, Q5K7P7_CRYNJ, Q5K858_CRYNJ, Q5K8L2_CRYNJ, Q5K937_CRYNJ, Q5K9D5_CRYNJ, Q5KBK1_CRYNJ, Q5KEJ2_CRYNJ, Q5KF57_CRYNJ, Q5KFW0_CRYNJ, Q5KHT5_CRYNJ, Q5KIP0_CRYNJ, Q5KIU0_CRYNJ, Q5KJ03_CRYNJ, Q5KK49_CRYNJ, Q5KM55_CRYNJ, Q5KMZ9_CRYNJ, Q5KNB2_CRYNJ -> Mixed, incl. Membrane transport protein, and Short-chain dehydrogenase/reductase, conserved site
Q5K7P7_CRYNJ, Q5K9D5_CRYNJ, Q5KBK1_CRYNJ, Q5KEJ2_CRYNJ, Q5KF57_CRYNJ, Q5KFW0_CRYNJ, Q5KIP0_CRYNJ, Q5KIU0_CRYNJ, Q5KJ03_CRYNJ, Q5KK49_CRYNJ, Q5KMZ9_CRYNJ -> Mostly uncharacterized, incl. Senescence domain, and Photoreceptor activity
Q5K7P7_CRYNJ, Q5KFW0_CRYNJ, Q5KIP0_CRYNJ, Q5KJ03_CRYNJ, Q5KMZ9_CRYNJ -> Detoxification of nitrogen compound, and Short-chain dehydrogenase/reductase, conserved site
Q5K7J5_CRYNJ, Q5K8L2_CRYNJ, Q5K937_CRYNJ, Q5KHT5_CRYNJ, Q5KM55_CRYNJ, Q5KNB2_CRYNJ -> Mixed, incl. Membrane transport protein, and Short chain dehydrogenase
CNA04063, CNE04315, CNE01635, LIG4, KU70, Q5K8N6_CRYNJ, Q5K8T8_CRYNJ, Q5K9B1_CRYNJ, Q5K9M3_CRYNJ, Q5K9P9_CRYNJ, Q5KB21_CRYNJ, Q5KBS5_CRYNJ, Q5KCC7_CRYNJ, Q5KCJ9_CRYNJ, NTH1, Q5KFR6_CRYNJ, Q5KIF0_CRYNJ, Q5KJZ8_CRYNJ, Q5KM54_CRYNJ, Q5KMK5_CRYNJ, Q5KN35_CRYNJ, UNG1, Q5KQ30_CRYNJ -> Base-excision repair, and Double-strand break repair via nonhomologous end joining
Q5KAG2_CRYNJ, Q5KEE8_CRYNJ, Q5KMP4_CRYNJ, Q5KMY8_CRYNJ, Q5KP53_CRYNJ, Q5KQ51_CRYNJ -> Mixed, incl. Alternative NADH dehydrogenase, and 10TM putative phosphate transporter, extracellular tail
OXR1, Q5K8P7_CRYNJ, Q5KE62_CRYNJ, Q5KGY6_CRYNJ, Q5KJ69_CRYNJ -> Mixed, incl. WW domain, and Transcription initiation factor IID, subunit 13
Q5K7F1_CRYNJ, Q5K7U2_CRYNJ, Q5K7V6_CRYNJ, Q5K7Y7_CRYNJ, Q5KBA5_CRYNJ, Q5KDE9_CRYNJ, Q5KDM7_CRYNJ, Q5KGC8_CRYNJ, Q5KGP4_CRYNJ, Q5KIT5_CRYNJ, Q5KJ24_CRYNJ, Q5KJS6_CRYNJ, Q5KKA2_CRYNJ, Q5KKM1_CRYNJ, Q5KL27_CRYNJ, Q5KLY4_CRYNJ, Q5KM77_CRYNJ, Q5KNW8_CRYNJ, Q5KPQ8_CRYNJ, Q5KQ15_CRYNJ, Q5KQ53_CRYNJ -> Mostly uncharacterized, incl. Cell migration, and Receptor complex
Q5K7V6_CRYNJ, Q5KDE9_CRYNJ, Q5KGC8_CRYNJ, Q5KKM1_CRYNJ, Q5KL27_CRYNJ, Q5KM77_CRYNJ, Q5KNW8_CRYNJ, Q5KPQ8_CRYNJ, Q5KQ15_CRYNJ, Q5KQ53_CRYNJ -> Mixed, incl. Receptor complex, and Mug190-like, C2A domain
Q5K7V6_CRYNJ, Q5KDE9_CRYNJ, Q5KM77_CRYNJ, Q5KPQ8_CRYNJ, Q5KQ15_CRYNJ -> Mixed, incl. Receptor complex, and Regulation of response to biotic stimulus
CNA04063, CNE01635, LIG4, KU70, Q5K8N6_CRYNJ, Q5K9P9_CRYNJ, Q5KBS5_CRYNJ, Q5KIF0_CRYNJ, Q5KMK5_CRYNJ, Q5KN35_CRYNJ -> Double-strand break repair via nonhomologous end joining, and APEX1-Independent Resolution of AP Sites via the Single Nucleotide Replacement Pathway
LIG4, KU70, Q5K8N6_CRYNJ, Q5K9P9_CRYNJ, Q5KMK5_CRYNJ -> Double-strand break repair via nonhomologous end joining
Q5K7F1_CRYNJ, Q5K7U2_CRYNJ, Q5K7Y7_CRYNJ, Q5KGP4_CRYNJ, Q5KIT5_CRYNJ, Q5KJ24_CRYNJ, Q5KLY4_CRYNJ -> Mixed, incl. Cell migration, and Transcription factor, MADS-box
Q5K6Y4_CRYNJ, Q5K8T3_CRYNJ, Q5K9G7_CRYNJ, Q5KDC6_CRYNJ, Q5KDF0_CRYNJ, Q5KEJ0_CRYNJ, Q5KKM3_CRYNJ, Q5KKN0_CRYNJ, Q5KKN6_CRYNJ, Q5KL93_CRYNJ, Q5KNF6_CRYNJ, Q5KP24_CRYNJ -> Mostly uncharacterized, incl. Immune system process, and Heat shock protein 9/12
Q5K8T3_CRYNJ, Q5KDF0_CRYNJ, Q5KEJ0_CRYNJ, Q5KKN0_CRYNJ, Q5KL93_CRYNJ, Q5KP24_CRYNJ -> Mixed, incl. Heat shock protein 9/12, and Regulation of ligase activity
Q5KBK6_CRYNJ, Q5KBS1_CRYNJ, Q5KC12_CRYNJ, Q5KF09_CRYNJ, Q5KG81_CRYNJ, Q5KK24_CRYNJ, Q5KP04_CRYNJ -> Mixed, incl. Respiratory supercomplex factor 2, mitochondrial, and Protein of unknown function DUF4112
F5HFW5_CRYNJ, ALG14, GAL7, GLC3, ALG13, MPG1, Q5K7B5_CRYNJ, Q5K7E4_CRYNJ, Q5K7M7_CRYNJ, Q5K7M8_CRYNJ, Q5K7T2_CRYNJ, Q5K7U1_CRYNJ, Q5K7W5_CRYNJ, Q5K808_CRYNJ, Q5K809_CRYNJ, Q5K899_CRYNJ, Q5K924_CRYNJ, Q5K993_CRYNJ, Q5K9Y4_CRYNJ, Q5KA05_CRYNJ, Q5KA48_CRYNJ, Q5KAT3_CRYNJ, Q5KAW7_CRYNJ, Q5KC89_CRYNJ, Q5KCK2_CRYNJ, Q5KCL1_CRYNJ, Q5KD57_CRYNJ, Q5KD58_CRYNJ, Q5KDC5_CRYNJ, Q5KDD1_CRYNJ, Q5KDF2_CRYNJ, Q5KDW3_CRYNJ, Q5KEF4_CRYNJ, Q5KEU9_CRYNJ, Q5KF07_CRYNJ, Q5KF35_CRYNJ, Q5KFJ6_CRYNJ, Q5KFT6_CRYNJ, Q5KFW9_CRYNJ, Q5KGI6_CRYNJ, Q5KGR4_CRYNJ, Q5KH62_CRYNJ, Q5KII0_CRYNJ, Q5KJ50_CRYNJ, Q5KK58_CRYNJ, Q5KKA5_CRYNJ, Q5KKM9_CRYNJ, Q5KLQ6_CRYNJ, Q5KLR5_CRYNJ, Q5KLY2_CRYNJ, Q5KM64_CRYNJ, Q5KM78_CRYNJ, Q5KM82_CRYNJ, Q5KMA3_CRYNJ, Q5KMD5_CRYNJ, Q5KNE6_CRYNJ, Q5KNF4_CRYNJ, Q5KPY6_CRYNJ -> Starch and sucrose metabolism, and Biosynthesis of the N-glycan precursor (dolichol lipid-linked oligosaccharide, LLO) and transfer to a nascent protein
GLC3, Q5K7B5_CRYNJ, Q5K7E4_CRYNJ, Q5K7T2_CRYNJ, Q5K7U1_CRYNJ, Q5K924_CRYNJ, Q5K993_CRYNJ, Q5KA05_CRYNJ, Q5KA48_CRYNJ, Q5KAT3_CRYNJ, Q5KCK2_CRYNJ, Q5KCL1_CRYNJ, Q5KD57_CRYNJ, Q5KD58_CRYNJ, Q5KDD1_CRYNJ, Q5KDF2_CRYNJ, Q5KEF4_CRYNJ, Q5KF07_CRYNJ, Q5KFT6_CRYNJ, Q5KFW9_CRYNJ, Q5KGI6_CRYNJ, Q5KGR4_CRYNJ, Q5KK58_CRYNJ, Q5KKA5_CRYNJ, Q5KLQ6_CRYNJ, Q5KM64_CRYNJ, Q5KM78_CRYNJ, Q5KM82_CRYNJ, Q5KPY6_CRYNJ -> Starch and sucrose metabolism, and Phosphoglycolate phosphatase-like, domain 2
GLC3, Q5K7B5_CRYNJ, Q5K7E4_CRYNJ, Q5K924_CRYNJ, Q5KA05_CRYNJ, Q5KA48_CRYNJ, Q5KAT3_CRYNJ, Q5KCK2_CRYNJ, Q5KCL1_CRYNJ, Q5KD57_CRYNJ, Q5KD58_CRYNJ, Q5KDF2_CRYNJ, Q5KEF4_CRYNJ, Q5KF07_CRYNJ, Q5KFT6_CRYNJ, Q5KGI6_CRYNJ, Q5KGR4_CRYNJ, Q5KKA5_CRYNJ, Q5KM64_CRYNJ, Q5KM78_CRYNJ, Q5KM82_CRYNJ -> Starch and sucrose metabolism
GLC3, Q5K7B5_CRYNJ, Q5KA48_CRYNJ, Q5KAT3_CRYNJ, Q5KD57_CRYNJ, Q5KF07_CRYNJ, Q5KKA5_CRYNJ -> Glycogen metabolic process
Q5K7E4_CRYNJ, Q5K924_CRYNJ, Q5KA05_CRYNJ, Q5KCK2_CRYNJ, Q5KCL1_CRYNJ, Q5KDF2_CRYNJ, Q5KFT6_CRYNJ, Q5KGI6_CRYNJ, Q5KGR4_CRYNJ, Q5KM78_CRYNJ -> Glycosyl hydrolase, family 13, catalytic domain, and Hexokinase
Q5K7E4_CRYNJ, Q5KA05_CRYNJ, Q5KCL1_CRYNJ, Q5KFT6_CRYNJ, Q5KM78_CRYNJ -> Beta-fructofuranosidase activity, and Hexokinase
F5HFW5_CRYNJ, ALG14, GAL7, ALG13, MPG1, Q5K7M7_CRYNJ, Q5K7M8_CRYNJ, Q5K7W5_CRYNJ, Q5K808_CRYNJ, Q5K809_CRYNJ, Q5K899_CRYNJ, Q5K9Y4_CRYNJ, Q5KAW7_CRYNJ, Q5KC89_CRYNJ, Q5KDC5_CRYNJ, Q5KDW3_CRYNJ, Q5KEU9_CRYNJ, Q5KF35_CRYNJ, Q5KFJ6_CRYNJ, Q5KH62_CRYNJ, Q5KII0_CRYNJ, Q5KJ50_CRYNJ, Q5KLR5_CRYNJ, Q5KLY2_CRYNJ, Q5KMA3_CRYNJ, Q5KMD5_CRYNJ, Q5KNE6_CRYNJ, Q5KNF4_CRYNJ -> Biosynthesis of the N-glycan precursor (dolichol lipid-linked oligosaccharide, LLO) and transfer to a nascent protein, and Galactose metabolic process
F5HFW5_CRYNJ, GAL7, Q5K7M7_CRYNJ, Q5K7M8_CRYNJ, Q5K7W5_CRYNJ, Q5K808_CRYNJ, Q5K809_CRYNJ, Q5K899_CRYNJ, Q5KEU9_CRYNJ, Q5KF35_CRYNJ, Q5KFJ6_CRYNJ, Q5KH62_CRYNJ, Q5KII0_CRYNJ, Q5KLR5_CRYNJ, Q5KLY2_CRYNJ, Q5KMA3_CRYNJ, Q5KNE6_CRYNJ -> Synthesis of UDP-N-acetyl-glucosamine, and Galactose metabolic process
Q5K7M8_CRYNJ, Q5K7W5_CRYNJ, Q5KF35_CRYNJ, Q5KFJ6_CRYNJ, Q5KH62_CRYNJ, Q5KII0_CRYNJ -> Synthesis of UDP-N-acetyl-glucosamine
